RNA processing > mRNA silencing > transacting siRNA pathway > endoribonuclease (DCL2)
Beta vulgaris subsp. vulgaris, MapMan bin assignment (MapMan store resource 534)

Identifier: 16.5.1.4
Parent bin: RNA processing > mRNA silencing > transacting siRNA pathway

Genes assigned to this bin (1):
- bv4_074820_jchq
